Type IV secretion system in Oceanidesulfovibrio marinus CS1

Genome GCF_013085545.1 (Thermodesulfobacteriota); 1 of 18 orthologous groups present.

- TraF, Type IV secretion/DNA transfer system protease TraF (COG4959): E8L03_RS02610 (WP_171266483.1, 281 aa)
Not found in this genome: VirB1 (COG6031), VirB2 (COG3838), VirB3 (COG3702), VirB4 (COG3451), VirB5 (COG6032), VirB6 (COG3704), VirB7 (COG6033), VirB8 (COG3736), VirB9 (COG3504), VirB10 (COG2948), VirB11 (COG0630), VirD2 (COG3843), VirD4 (COG3505), VirJ (COG3946), TrbD (COG5268), TrbF (COG3701), TrbL (COG3846)
